LPS lipid A biosynthesis in Aliirhizobium cellulosilyticum

Class: Bacterial outer membrane biogenesis. Proteins placed by automatic annotation (unreviewed entries).

Member: UDP-N-acetylglucosamine diphosphorylase (EC 2.7.7.23); glucosamine-1-phosphate N-acetyltransferase (EC 2.3.1.157). Genes: glmU (GGE31_000510, A0A7W6WNZ1)
  N-acetyl-alpha-D-glucosamine 1-phosphate + UTP + H(+) = UDP-N-acetyl-alpha-D-glucosamine + diphosphate [RHEA:13509]
  alpha-D-glucosamine 1-phosphate + acetyl-CoA = N-acetyl-alpha-D-glucosamine 1-phosphate + CoA + H(+) [RHEA:13725]
Member: UDP-3-O-(3-hydroxymyristoyl)glucosamine N-acyltransferase (EC 2.3.1.191). Genes: lpxD (GGE31_000649, A0A7W6TB64)
  a UDP-3-O-[(3R)-3-hydroxyacyl]-alpha-D-glucosamine + a (3R)-hydroxyacyl-[ACP] = a UDP-2-N,3-O-bis[(3R)-3-hydroxyacyl]-alpha-D-glucosamine + holo-[ACP] + H(+) [RHEA:53836]
